NAD Metabolism in Desulfoplanes formicivorans Pf12B
Subsystem of EMBL GEMs Desulfoplanes formicivorans Pf12B, a genome-scale metabolic model of Desulfoplanes formicivorans Pf12B. It holds 6 reactions and 5 genes.
The model file names no subsystems; reactions are grouped by the subsystem or pathway that their identifiers have in BiGG, VMH, KEGG or MetaCyc, so a group may be only a fragment of its pathway.

1. Nicotinate-mononucleotide adenylyltransferase, EC 6.3.5.1
   ATP + Deamino-NAD+ + L-Glutamine + H2O -> AMP + L-Glutamate + H+ + NAD+ + Diphosphate  (cytosol)
   Genes: WP_069860072.1

2. Nicotinamide ribonucleotide phosphohydrolase, EC 3.1.3.5
   H2O + NMN -> Phosphate + N Ribosylnicotinamide C11H15N2O5  (cytosol)
   Genes: WP_069857410.1 or WP_069858266.1 or WP_069858873.1

3. Purine nucleoside phosphorylase, EC 2.4.2.1
   Phosphate + N Ribosylnicotinamide C11H15N2O5 <-> H+ + Nicotinamide + Alpha-D-Ribose 1-phosphate  (cytosol)
   Genes: WP_069859380.1

4. Nucleotide phosphatase, EC 2.4.2.1
   H+ + Nicotinate + Alpha-D-Ribose 1-phosphate -> Phosphate + Nicotinate D-ribonucleoside  (cytosol)
   Genes: WP_069859380.1

5. Nicotinate D-ribonucleotide synthase (ATP), EC 2.7.1.173
   ATP + Nicotinate D-ribonucleoside -> ADP + H+ + Nicotinate D-ribonucleotide  (cytosol)
   Genes: WP_069858873.1

6. 5'-nucleotidase, EC 3.1.3.5
   H2O + Nicotinate D-ribonucleotide -> Phosphate + Nicotinate D-ribonucleoside  (cytosol)
   Genes: WP_069857410.1 or WP_069858266.1